Organism: Flavobacterium subsaxonicum WB 4.1-42 = DSM 21790. Proteins placed by automatic annotation (unreviewed entries).

Sub-pathway: 1,4-dihydroxy-2-naphthoate from chorismate
Step 2 of 7: 2-succinyl-5-enolpyruvyl-6-hydroxy-3-cyclohexene-1-carboxylic-acid synthase (EC 2.2.1.9). Genes: menD (Q766_01750, A0A0A2N328)
  isochorismate + 2-oxoglutarate + H(+) = 5-enolpyruvoyl-6-hydroxy-2-succinyl-cyclohex-3-ene-1-carboxylate + CO2 [RHEA:25593]
Step 6 of 7: 1,4-dihydroxy-2-naphthoyl-CoA synthase (EC 4.1.3.36). Genes: menB (Q766_01600, A0A0A2MQ79)
  2-succinylbenzoyl-CoA + H(+) = 1,4-dihydroxy-2-naphthoyl-CoA + H2O [RHEA:26562]

Pathway: 1,4-dihydroxy-2-naphthoate biosynthesis (quinol/quinone metabolism) in Flavobacterium subsaxonicum WB 4.1-42 = DSM 21790.
